Dopamine biosynthesis in Jaculus jaculus

Class: Catecholamine biosynthesis. Proteins placed by automatic annotation (unreviewed entries).

Sub-pathway: dopamine from L-tyrosine
Step 1 of 2: tyrosine 3-monooxygenase (EC 1.14.16.2). Genes: Th (A0A8C5KAW6)
  (6R)-L-erythro-5,6,7,8-tetrahydrobiopterin + L-tyrosine + O2 = (4aS,6R)-4a-hydroxy-L-erythro-5,6,7,8-tetrahydrobiopterin + L-dopa [RHEA:18201]
